A KEGG organism pathway
Organism: Rhizobium oryzihabitans (Prokaryotes > Bacteria > Alphaproteobacteria > Rhizobium)
Derived from the reference map by orthology, which does not show that the pathway is active here.

## Reaction sequence 1 (genes listed for only part of it)
Step 1: CO2 + D-Ribulose 1,5-bisphosphate => 3-Phospho-D-glycerate. Reaction R00024. No gene is listed for this step.
Step 2: 3-Phospho-D-glycerate => 3-Phospho-D-glyceroyl phosphate. ATP + 3-Phospho-D-glycerate <=> ADP + 3-Phospho-D-glyceroyl phosphate (R01512, EC 2.7.2.3). Catalysed by phosphoglycerate kinase: G3A56_20655.
Step 3: 3-Phospho-D-glyceroyl phosphate => D-Glyceraldehyde 3-phosphate. D-Glyceraldehyde 3-phosphate + Orthophosphate + NAD+ <=> 3-Phospho-D-glyceroyl phosphate + NADH + H+ (R01061, EC 1.2.1.12). Catalysed by glyceraldehyde 3-phosphate dehydrogenase (phosphorylating): gap (G3A56_20640).
Step 4: D-Glyceraldehyde 3-phosphate <=> Glycerone phosphate (R01015, EC 5.3.1.1). Catalysed by triosephosphate isomerase (TIM): G3A56_03035.
Step 5: D-Glyceraldehyde 3-phosphate + Glycerone phosphate => D-Fructose 1,6-bisphosphate. D-Fructose 1,6-bisphosphate <=> Glycerone phosphate + D-Glyceraldehyde 3-phosphate (R01068, EC 4.1.2.13). Catalysed by fructose-bisphosphate aldolase, class I: G3A56_20660.
Step 6: D-Fructose 1,6-bisphosphate => D-Fructose 6-phosphate. Reaction R00762. No gene is listed for this step.
Step 7: D-Fructose 6-phosphate + D-Glyceraldehyde 3-phosphate <=> D-Erythrose 4-phosphate + D-Xylulose 5-phosphate (R01067, EC 2.2.1.1). Catalysed by transketolase: tkt (G3A56_20635).
Step 8: D-Erythrose 4-phosphate + Glycerone phosphate => Sedoheptulose 1,7-bisphosphate. Sedoheptulose 1,7-bisphosphate <=> Glycerone phosphate + D-Erythrose 4-phosphate (R01829, EC 4.1.2.13). Catalysed by fructose-bisphosphate aldolase, class I: G3A56_20660.
Step 9: From the product of step 7: D-Erythrose 4-phosphate + D-Fructose 6-phosphate => Sedoheptulose 7-phosphate + D-Glyceraldehyde 3-phosphate. Sedoheptulose 7-phosphate + D-Glyceraldehyde 3-phosphate <=> D-Erythrose 4-phosphate + D-Fructose 6-phosphate (R08575, EC 2.2.1.2). Catalysed by transaldolase: tal (G3A56_24165).
Step 10: From the product of step 8: Sedoheptulose 1,7-bisphosphate => Sedoheptulose 7-phosphate. Reaction R01845. No gene is listed for this step.
Step 11: Sedoheptulose 7-phosphate + D-Glyceraldehyde 3-phosphate <=> D-Ribose 5-phosphate + D-Xylulose 5-phosphate (R01641, EC 2.2.1.1). Catalysed by transketolase: tkt.
Step 12: D-Ribose 5-phosphate <=> D-Ribulose 5-phosphate (R01056, EC 5.3.1.6). Catalysed by ribose 5-phosphate isomerase A: rpiA (G3A56_03070).
Step 13: From the product of step 11: D-Xylulose 5-phosphate => D-Ribulose 5-phosphate. D-Ribulose 5-phosphate <=> D-Xylulose 5-phosphate (R01529, EC 5.1.3.1). Catalysed by ribulose-phosphate 3-epimerase: G3A56_00880.
Step 14: D-Ribulose 5-phosphate => D-Ribulose 1,5-bisphosphate. Reaction R01523. No gene is listed for this step.

## Further reactions
  Oxaloacetate => (S)-Malate. (S)-Malate + NAD+ <=> Oxaloacetate + NADH + H+ (R00342, EC 1.1.1.37). Catalysed by malate dehydrogenase: mdh (G3A56_12580).
  Oxaloacetate => Phosphoenolpyruvate. ATP + Oxaloacetate <=> ADP + Phosphoenolpyruvate + CO2 (R00341, EC 4.1.1.49). Catalysed by phosphoenolpyruvate carboxykinase (ATP): G3A56_11445.
  (S)-Malate <=> Pyruvate + CO2. (S)-Malate + NADP+ <=> Pyruvate + CO2 + NADPH + H+ (R00216, EC 1.1.1.40). Catalysed by malate dehydrogenase (oxaloacetate-decarboxylating)(NADP+): G3A56_02880, G3A56_18510.

Name of this pathway: Carbon fixation in photosynthetic organisms - Rhizobium oryzihabitans
KEGG pathway roy00710
Class: Metabolism > Energy metabolism
